EMBL GEMs Litorimicrobium taeanense DSM 22007: Fatty Acid Degradation
Organism: Litorimicrobium taeanense DSM 22007
3 reactions and 6 genes.
The model file names no subsystems; reactions are grouped by the subsystem or pathway that their identifiers have in BiGG, VMH, KEGG or MetaCyc, so a group may be only a fragment of its pathway.

- Crotonoyl-CoA + H+ + NADH => Butanoyl-CoA + NAD+ in the cytosol. Acyl-CoA dehydrogenase (butanoyl-CoA) (EC 1.3.99.2), encoded by WP_090266775.1 or WP_090270215.1 or WP_090270767.1.
- H+ + Trans-Hex-2-enoyl-CoA + NADH => Hexanoyl-CoA (n-C6:0CoA) + NAD+ in the cytosol. Acyl-CoA dehydrogenase (hexanoyl-CoA) (EC 1.3.1.44), encoded by WP_090266775.1 or WP_090270215.1.
- ATP + CoA + Tetradecanoate (n-C14:0) => AMP + Diphosphate + Tetradecanoyl-CoA (n-C14:0CoA) in the cytosol. Fatty acid  CoA ligase  tetradecanoate, encoded by WP_090268418.1 or WP_090268826.1 or WP_090268909.1.

Genes: WP_090266775.1, WP_090270215.1, WP_090270767.1, WP_090268418.1, WP_090268826.1, WP_090268909.1